AGORA2 Anaerococcus hydrogenalis ACS 025 V Sch4: genome-scale metabolic model of Anaerococcus hydrogenalis ACS 025 V Sch4 (version 2.01)
AGORA2 reconstructs the metabolism of human-associated microbes: drafts from KBase/ModelSEED refined with the DEMETER pipeline (Heinken et al. 2023, PMID 36658342).

The model has 1219 reactions, 1241 metabolites and 713 genes. Metabolites by compartment: cytosol 1099, extracellular space 142.

Subsystems (reactions, genes):
- Glycerophospholipid metabolism: 161, 45
- Exchange/demand reaction: 149, 124
- Transport, extracellular: 145, 103
- Fatty acid synthesis: 80, 6
- Nucleotide interconversion: 47, 38
- Glycolysis/gluconeogenesis: 27, 44
- Xenobiotics metabolism: 27, 19
- Cell wall biosynthesis: 26, 21
- Arginine and proline metabolism: 22, 34
- Methionine and cysteine metabolism: 21, 24
- Pyrimidine synthesis: 21, 24
- Peptide metabolism: 19, 5
- Pyruvate metabolism: 19, 38
- Folate metabolism: 17, 15
- Citric acid cycle: 16, 11
- Terpenoid backbone biosynthesis: 16, 7
- Valine, leucine, and isoleucine metabolism: 14, 9
- Starch and sucrose metabolism: 13, 14
- Pentose phosphate pathway: 13, 23
- Aminosugar metabolism: 12, 12
- Fructose and mannose metabolism: 12, 23
- Ubiquinone and other terpenoid-quinone biosynthesis: 12, 0
- Reactions with no subsystem: 12, 17
- NAD metabolism: 12, 13
- Purine catabolism: 11, 13
- Phenylalanine metabolism: 11, 15
- Glycine, serine, alanine, and threonine metabolism: 11, 14
- CoA synthesis: 10, 11
- Propanoate metabolism: 10, 16
- Fatty acid oxidation: 10, 11
- Vitamin B12 metabolism: 10, 3
- Beta-alanine metabolism: 9, 16
- Miscellaneous: 9, 9
- Lysine metabolism: 9, 11
- Thiamine metabolism: 9, 13
- Purine synthesis: 9, 13
- Alanine and aspartate metabolism: 9, 14
- Vitamin B2 metabolism: 9, 6
- Vitamin B6 metabolism: 8, 5
- Flavonoid, isoflavonoid, and polyphenol metabolism: 8, 8
- Tryptophan metabolism: 7, 5
- Pyrimidine catabolism: 7, 11
- Glutamate metabolism: 7, 11
- Pentose and glucuronate interconversions: 6, 9
- Glutathione metabolism: 6, 8
- Galactose metabolism: 6, 3
- Butanoate metabolism: 5, 6
- Plant polysaccharide degradation: 5, 3
- Urea cycle: 5, 8
- Sulfur metabolism: 5, 13
- Tyrosine metabolism: 4, 6
- Nucleotide salvage pathway: 4, 7
- Phenylpropanoid biosynthesis: 4, 2
- Drug metabolism: 4, 2
- Others: 4, 4
- Heme synthesis: 4, 4
- Bile acid metabolism: 4, 4
- Cholesterol metabolism: 4, 3
- Glyoxylate and dicarboxylate metabolism: 4, 10
- Histidine metabolism: 4, 7
- O-glycan degradation: 4, 1
- Vitamin A metabolism: 4, 6
- Squalene and cholesterol synthesis: 3, 5
- Fatty acid biosynthesis: 3, 2
- Chlorocyclohexane and chlorobenzene degradation: 2, 1
- Toluene degradation: 2, 3
- Carbon fixation pathways in prokaryotes: 2, 2
- N-glycan degradation: 2, 1
- Atrazine degradation: 2, 2
- tRNA Charging: 2, 3
- Geraniol degradation: 2, 4
- Histone phosphorylation: 2, 4
- Limonene and pinene degradation: 2, 2
- Oxidative phosphorylation: 2, 0
- Nucleotide sugar metabolism: 2, 3
- Bile acid synthesis: 2, 3
- D-Arginine and D-ornithine metabolism: 2, 1
- Tetrahydrobiopterin metabolism: 1, 1
- Zeatin biosynthesis: 1, 1
- Steroid metabolism: 1, 2
- Nitrogen metabolism: 1, 2
- Arachidonic acid metabolism: 1, 1
- Biosynthesis of siderophore group nonribosomal peptides: 1, 2
- Lipopolysaccharide biosynthesis: 1, 2
- Ascorbate and aldarate metabolism: 1, 1
- Inositol phosphate metabolism: 1, 1
- Primary amine metabolism: 1, 1
- Carbon fixation in photosynthetic organisms: 1, 1
- Selenoamino acid metabolism: 1, 2
- Taurine and hypotaurine metabolism: 1, 3
- ROS detoxification: 1, 2
- Unassigned: 1, 4